Multi-process regulation > G-protein-dependent signalling > heterotrimeric G-protein complex > canonical component alpha (GPA)
Lupinus albus, MapMan bin assignment (PLAZA 5.0)

Identifier: 27.9.2.1
Parent bin: Multi-process regulation > G-protein-dependent signalling > heterotrimeric G-protein complex

Genes assigned to this bin (2):
- Lalb_Chr08g0244751
- Lalb_Chr23g0268001
